# Chlorocyclohexane and chlorobenzene degradation - Pseudomonas tremae
KEGG pathway ptre00361
Organism: Pseudomonas tremae (Prokaryotes > Bacteria > other Gammaproteobacteria > Pseudomonas)
The steps and any description are KEGG's general ones. This genome's genes are matched to them by orthology.
Only part of this genome's gene assignments is listed here.
Class: Metabolism > Xenobiotics biodegradation and metabolism

[Reactions]
* Chloroacetic acid => Glycolate. Chloroacetic acid + H2O <=> Glycolate + Hydrochloric acid (R05287, EC 3.8.1.2). Catalysed by 2-haloacid dehalogenase: I9H09_08185, I9H09_12595.
